Galactose metabolism in Arenaria interpres

Class: Carbohydrate metabolism. Proteins placed by automatic annotation (unreviewed entries).

Member: aldose 1-epimerase (EC 5.1.3.3). Genes: Galm (AREINT_R00484, A0A7L0HRS5)
  alpha-D-glucose = beta-D-glucose [RHEA:10264]
  alpha-D-galactose = beta-D-galactose [RHEA:28675]
Member: UDP-glucose--hexose-1-phosphate uridylyltransferase (EC 2.7.7.12). Genes: Galt (AREINT_R01263, A0A7L0HCB1)
  alpha-D-galactose 1-phosphate + UDP-alpha-D-glucose = alpha-D-glucose 1-phosphate + UDP-alpha-D-galactose [RHEA:13989]
Member: UDP-glucose 4-epimerase (EC 5.1.3.2); UDP-N-acetylglucosamine 4-epimerase (EC 5.1.3.7). Genes: Gale (AREINT_R01946, A0A7L0I9K9)
  UDP-alpha-D-glucose = UDP-alpha-D-galactose [RHEA:22168]
  UDP-N-acetyl-alpha-D-glucosamine = UDP-N-acetyl-alpha-D-galactosamine [RHEA:20517]
